Glutamate metabolism in Bradyrhizobium elkanii USDA 76
Subsystem of AGORA2 Bradyrhizobium elkanii USDA 76, a genome-scale metabolic model of Bradyrhizobium elkanii USDA 76, version 2.01. It holds 12 reactions and 18 genes.

- 1-Pyrroline-5-carboxylate + 2 H2O + NAD+ → L-glutamate + H+ + NADH in the cytosol. 1-pyrroline-5-carboxylate dehydrogenase (EC 1.5.1.12), encoded by g.32186.CDS.8650.
- 2-Oxoglutarate + L-alanine ⇌ L-glutamate + Pyruvate in the cytosol. L-Alanine Transaminase (EC 2.6.1.2), no gene assigned.
- ATP + L-glutamate + Ammonium → ADP + L-glutamine + H+ + phosphate in the cytosol. Glutamine Synthetase (EC 6.3.1.2), encoded by 398525.3.5820_18.peg or 398525.3.5920_18.peg.
- L-glutamine + H2O → L-glutamate + Ammonium in the cytosol. glutaminase (EC 1.4.1.13, 1.4.7.1, 3.5.1.2, 3.5.1.38, 4.3.3.6, 6.3.4.2, 6.3.5.2, 6.3.5.4, 6.3.5.5), encoded by 398525.3.4897.peg or 398525.3.6265.peg.
- L-glutamate + H+ → 4-Aminobutanoate + CO2 in the cytosol. Glutamate Decarboxylase (EC 4.1.1.15), encoded by g.32186.CDS.2905.
- L-glutamate + H2O + NAD+ → 2-Oxoglutarate + H+ + NADH + Ammonium in the cytosol. glutamate dehydrogenase (NAD) (EC 1.4.1.4), encoded by 398525.3.1258_7.peg.
- 2-Oxoglutarate + D-alanine ⇌ D-Glutamate + Pyruvate in the cytosol. D-alanine transaminase (EC 2.6.1.21), encoded by g.32186.CDS.2655.
- D-Glutamate ⇌ L-glutamate in the cytosol. glutamate racemase (EC 5.1.1.3), encoded by 398525.3.6699.peg.
- 2 L-glutamate + NADP+ ⇌ 2-Oxoglutarate + L-glutamine + H+ + NADPH in the cytosol. L-Glutamate:NADP+ oxidoreductase (transaminating) (EC 1.4.1.13), encoded by g.32186.CDS.2170 and (g.32186.CDS.2736 or g.32186.CDS.7610).
- 2-Oxoglutarate + L-glutamine + H+ + NADH → 2 L-glutamate + NAD+ in the cytosol. glutamate synthase (NADH2) (EC 1.4.1.13), encoded by 398525.3.2624_2.peg or 398525.3.2625_1.peg or 398525.3.7686_2.peg.
- 2-Oxoglutarate + L-glutamine + H+ + NADPH → 2 L-glutamate + NADP+ in the cytosol. glutamate synthase (NADPH) (EC 1.4.1.13), encoded by 398525.3.peg.2624 or 398525.3.peg.2625 or 398525.3.peg.7686.
- L-Glutamate 5-semialdehyde + H2O + NAD+ → L-glutamate + 2 H+ + NADH in the cytosol. 1-pyrroline-5-carboxylate dehydrogenase (EC 1.5.1.12), encoded by g.32186.CDS.8650.